A KEGG organism pathway
Organism: Clinocottus analis (woolly sculpin) (Eukaryotes > Animals > Fishes > other Teleostei)
Genes are placed on KEGG's reference pathway by orthology. The organism may not use every step.

Reaction sequence 1:
1) GTP => Formamidopyrimidine nucleoside triphosphate. GTP + H2O <=> Formamidopyrimidine nucleoside triphosphate (R00428, EC 3.5.4.16). Catalysed by GTP cyclohydrolase IA: gch1 (137786724), gch2 (137789970), 137793565.
2) Formamidopyrimidine nucleoside triphosphate => 2,5-Diaminopyrimidine nucleoside triphosphate. Formamidopyrimidine nucleoside triphosphate + H2O <=> 2,5-Diaminopyrimidine nucleoside triphosphate + Formate (R05046, EC 3.5.4.16). Catalysed by GTP cyclohydrolase IA: gch1, gch2, 137793565.
3) 2,5-Diaminopyrimidine nucleoside triphosphate <=> 2,5-Diamino-6-(5'-triphosphoryl-3',4'-trihydroxy-2'-oxopentyl)-amino-4-oxopyrimidine (R05048, EC 3.5.4.16). Catalysed by GTP cyclohydrolase IA: gch1, gch2, 137793565.
4) 2,5-Diamino-6-(5'-triphosphoryl-3',4'-trihydroxy-2'-oxopentyl)-amino-4-oxopyrimidine => 7,8-Dihydroneopterin 3'-triphosphate. 7,8-Dihydroneopterin 3'-triphosphate + H2O <=> 2,5-Diamino-6-(5'-triphosphoryl-3',4'-trihydroxy-2'-oxopentyl)-amino-4-oxopyrimidine (R04639, EC 3.5.4.16). Catalysed by GTP cyclohydrolase IA: gch1, gch2, 137793565.
5) 7,8-Dihydroneopterin 3'-triphosphate => 6-Pyruvoyltetrahydropterin. 7,8-Dihydroneopterin 3'-triphosphate <=> 6-Pyruvoyltetrahydropterin + Triphosphate (R04286, EC 4.2.3.12). Catalysed by 6-pyruvoyltetrahydropterin/6-carboxytetrahydropterin synthase: pts (137801863).
6) 6-Pyruvoyltetrahydropterin => Tetrahydrobiopterin. Tetrahydrobiopterin + 2 NADP+ <=> 6-Pyruvoyltetrahydropterin + 2 NADPH + 2 H+ (R08208, EC 1.1.1.153). Catalysed by sepiapterin reductase: sprb (137778932), 137783818.

Reaction sequence 2:
1) GTP => (8S)-3',8-Cyclo-7,8-dihydroguanosine 5'-triphosphate. GTP + S-Adenosyl-L-methionine + Reduced acceptor <=> (8S)-3',8-Cyclo-7,8-dihydroguanosine 5'-triphosphate + 5'-Deoxyadenosine + L-Methionine + Acceptor (R09394, EC 4.1.99.22). Catalysed by GTP 3',8-cyclase / cyclic pyranopterin monophosphate synthase: mocs1 (137787615).
2) (8S)-3',8-Cyclo-7,8-dihydroguanosine 5'-triphosphate => Precursor Z. (8S)-3',8-Cyclo-7,8-dihydroguanosine 5'-triphosphate + H2O <=> Precursor Z + Diphosphate (R11372, EC 4.6.1.17). Catalysed by GTP 3',8-cyclase / cyclic pyranopterin monophosphate synthase: mocs1.
3) Precursor Z => Molybdopterin. Precursor Z + 2 Thiocarboxy-[sulfur-carrier protein] <=> Molybdopterin + 2 Sulfur-carrier protein (R09395, EC 2.8.1.12). Catalysed by molybdopterin synthase catalytic subunit: mocs2 (137779327).
4) Molybdopterin => Adenylated molybdopterin. ATP + Molybdopterin <=> Diphosphate + Adenylated molybdopterin (R09726, EC 2.7.7.75). Catalysed by gephyrin: gphnb (137785520), 137803297.
5) Adenylated molybdopterin => Molybdoenzyme molybdenum cofactor. Adenylated molybdopterin + Molybdate <=> Molybdoenzyme molybdenum cofactor + AMP + H2O (R09735, EC 2.10.1.1). Catalysed by gephyrin: gphnb, 137803297.

Further reactions:
  Dihydropteroate => Dihydrofolate. ATP + Dihydropteroate + L-Glutamate <=> ADP + Orthophosphate + Dihydrofolate (R02237, EC 6.3.2.17). Catalysed by folylpolyglutamate synthase: fpgs (137784181).
  Dihydrofolate <=> Tetrahydrofolate. Tetrahydrofolate + NAD+ <=> Dihydrofolate + NADH + H+ (R00936, EC 1.5.1.3). Catalysed by dihydrofolate reductase: dhfr (137779045), zgc:153031 (137804252).
  Dihydrofolate <=> Tetrahydrofolate. Tetrahydrofolate + NADP+ <=> Dihydrofolate + NADPH + H+ (R00939, EC 1.5.1.3). Catalysed by dihydrofolate reductase: dhfr, zgc:153031.
  7,8-Dihydroneopterin 3'-triphosphate => 6-Carboxy-5,6,7,8-tetrahydropterin. 7,8-Dihydroneopterin 3'-triphosphate + H2O <=> 6-Carboxy-5,6,7,8-tetrahydropterin + Acetaldehyde + Triphosphate (R09959, EC 4.1.2.50). Catalysed by 6-pyruvoyltetrahydropterin/6-carboxytetrahydropterin synthase: pts.
  Dihydrofolate <=> Folate. Dihydrofolate + NAD+ <=> Folate + NADH + H+ (R02235, EC 1.5.1.3). Catalysed by dihydrofolate reductase: dhfr, zgc:153031.
  Folate => Tetrahydrofolate. Tetrahydrofolate + 2 NAD+ <=> Folate + 2 NADH + 2 H+ (R00937, EC 1.5.1.3). Catalysed by dihydrofolate reductase: dhfr, zgc:153031.
  Tetrahydrofolate <=> THF-L-glutamate. ATP + Tetrahydrofolate + L-Glutamate <=> ADP + Orthophosphate + THF-L-glutamate (R00942, EC 6.3.2.17). Catalysed by folylpolyglutamate synthase: fpgs.
  Folate => Tetrahydrofolate. Tetrahydrofolate + 2 NADP+ <=> Folate + 2 NADPH + 2 H+ (R00940, EC 1.5.1.3). Catalysed by dihydrofolate reductase: dhfr, zgc:153031.
  Dihydrofolate <=> Folate. Dihydrofolate + NADP+ <=> Folate + NADPH + H+ (R02236, EC 1.5.1.3). Catalysed by dihydrofolate reductase: dhfr, zgc:153031.
  6-Pyruvoyltetrahydropterin => 6-Lactoyl-5,6,7,8-tetrahydropterin. 6-Lactoyl-5,6,7,8-tetrahydropterin + NADP+ <=> 6-Pyruvoyltetrahydropterin + NADPH + H+ (R04285, EC 1.1.1.184, 1.1.1.21). Catalysed by aldehyde reductase: 137791878; carbonyl reductase 1: cbr1 (137779770).
  6-Lactoyl-5,6,7,8-tetrahydropterin => Tetrahydrobiopterin. Tetrahydrobiopterin + NADP+ <=> 6-Lactoyl-5,6,7,8-tetrahydropterin + NADPH + H+ (R01813, EC 1.1.1.153). Catalysed by sepiapterin reductase: sprb, 137783818.
  Tetrahydrobiopterin => 4a-Hydroxytetrahydrobiopterin. L-Phenylalanine + Tetrahydrobiopterin + Oxygen <=> L-Tyrosine + 4a-Hydroxytetrahydrobiopterin (R07211, EC 1.14.16.1). Catalysed by phenylalanine-4-hydroxylase: pah (137791435).
  4a-Hydroxytetrahydrobiopterin => Dihydrobiopterin. 4a-Hydroxytetrahydrobiopterin <=> Dihydrobiopterin + H2O (R04734, EC 4.2.1.96). Catalysed by 4a-hydroxytetrahydrobiopterin dehydratase: pcbd1 (137780048), 137802124.
  Dihydrobiopterin <=> Tetrahydrobiopterin. Dihydrobiopterin + NADH + H+ <=> Tetrahydrobiopterin + NAD+ (R01793, EC 1.5.1.34). Catalysed by dihydropteridine reductase: qdpra (137789972).
  Tetrahydrobiopterin => 4a-Hydroxytetrahydrobiopterin. L-Tyrosine + Tetrahydrobiopterin + Oxygen <=> 3,4-Dihydroxy-L-phenylalanine + 4a-Hydroxytetrahydrobiopterin (R07212, EC 1.14.16.2). Catalysed by tyrosine 3-monooxygenase: th2 (137791377), th (137803897).
  Tetrahydrobiopterin => 4a-Hydroxytetrahydrobiopterin. L-Tryptophan + Tetrahydrobiopterin + Oxygen <=> 5-Hydroxy-L-tryptophan + 4a-Hydroxytetrahydrobiopterin (R07213, EC 1.14.16.4). Catalysed by tryptophan 5-monooxygenase: 137782757, tph2 (137799698), tph1a (137804477).
  Dihydrobiopterin <=> Tetrahydrobiopterin. Dihydrobiopterin + NADPH + H+ <=> Tetrahydrobiopterin + NADP+ (R01794, EC 1.5.1.34). Catalysed by dihydropteridine reductase: qdpra.
  7,8-Dihydrobiopterin => Tetrahydrobiopterin. Tetrahydrobiopterin + NADP+ <=> 7,8-Dihydrobiopterin + NADPH + H+ (R11765, EC 1.5.1.3). Catalysed by dihydrofolate reductase: dhfr, zgc:153031.
  Sepiapterin => 7,8-Dihydrobiopterin. 7,8-Dihydrobiopterin + NADP+ <=> Sepiapterin + NADPH + H+ (R02975, EC 1.1.1.153, 1.1.1.184). Catalysed by sepiapterin reductase: sprb, 137783818; carbonyl reductase 1: cbr1.
  6-Pyruvoyltetrahydropterin => 6-(1'-Hydroxy-2'-oxopropyl)-tetrahydropterin. 6-(1'-Hydroxy-2'-oxopropyl)-tetrahydropterin + NADP+ <=> 6-Pyruvoyltetrahydropterin + NADPH + H+ (R11763, EC 1.1.1.153). Catalysed by sepiapterin reductase: sprb, 137783818.
  6-(1'-Hydroxy-2'-oxopropyl)-tetrahydropterin => Tetrahydrobiopterin. Tetrahydrobiopterin + NADP+ <=> 6-(1'-Hydroxy-2'-oxopropyl)-tetrahydropterin + NADPH + H+ (R11764, EC 1.1.1.21). Catalysed by aldehyde reductase: 137791878.
  Molybdoenzyme molybdenum cofactor => Thio-molybdenum cofactor. Molybdoenzyme molybdenum cofactor + L-Cysteine + Reduced acceptor + H+ <=> Thio-molybdenum cofactor + L-Alanine + H2O + Acceptor (R11583, EC 2.8.1.9). Catalysed by molybdenum cofactor sulfurtransferase: mocos (137779997).
  THF-polyglutamate <=> THF-polyglutamate. ATP + THF-polyglutamate(n) + L-Glutamate <=> ADP + Orthophosphate + THF-polyglutamate(n+1) (R04241, EC 6.3.2.17). Catalysed by folylpolyglutamate synthase: fpgs.
  THF-polyglutamate => Tetrahydrofolate. THF-polyglutamate + (n-1) H2O <=> Tetrahydrofolate + (n-1) L-Glutamate (R04242, EC 3.4.19.9). Catalysed by gamma-glutamyl hydrolase: 137788829, zgc:171566 (137796542).

This pathway is Folate biosynthesis - Clinocottus analis (woolly sculpin).
KEGG pathway cana00790
Class: Metabolism > Metabolism of cofactors and vitamins

Modules complete in this genome:
  Tetrahydrobiopterin biosynthesis, GTP => BH4 (M00842)
  Molybdenum cofactor biosynthesis, GTP => molybdenum cofactor (M00880)
